Organism: Paraburkholderia fynbosensis. Proteins placed by automatic annotation (unreviewed entries).

Sub-pathway: D-ribose 5-phosphate from D-ribulose 5-phosphate (non-oxidative stage)
Step 1 of 1: ribose-5-phosphate isomerase (EC 5.3.1.6). Genes: rpiA (LMG27177_00345, A0A6J5FDL6)
  aldehydo-D-ribose 5-phosphate = D-ribulose 5-phosphate [RHEA:14657]

Sub-pathway: D-glyceraldehyde 3-phosphate and beta-D-fructose 6-phosphate from D-ribose 5-phosphate and D-xylulose 5-phosphate (non-oxidative stage)
Step 2 of 3: transaldolase (EC 2.2.1.2). Genes: tal (LMG27177_03792, A0A6J5GA88)
  D-sedoheptulose 7-phosphate + D-glyceraldehyde 3-phosphate = D-erythrose 4-phosphate + beta-D-fructose 6-phosphate [RHEA:17053]

Sub-pathway: D-ribulose 5-phosphate from D-glucose 6-phosphate (oxidative stage)
Step 1 of 3: glucose-6-phosphate dehydrogenase (NADP(+)) (EC 1.1.1.49); glucose-6-phosphate dehydrogenase [NAD(P)(+)] (EC 1.1.1.363). Genes: zwf_1 (LMG27177_01281, A0A6J5FP35), zwf_3 (LMG27177_04792, A0A6J5GJ21), zwf_2 (LMG27177_04603, A0A6J5GJF6)
  D-glucose 6-phosphate + NADP(+) = 6-phospho-D-glucono-1,5-lactone + NADPH + H(+) [RHEA:15841]
Step 2 of 3: 6-phosphogluconolactonase (EC 3.1.1.31). Genes: pgl (LMG27177_01282, A0A6J5FLP2)
  6-phospho-D-glucono-1,5-lactone + H2O = 6-phospho-D-gluconate + H(+) [RHEA:12556]
Step 3 of 3: phosphogluconate dehydrogenase (NADP(+)-dependent, decarboxylating) (EC 1.1.1.44). Genes: gnd (LMG27177_02563, A0A6J5FYG4)
  6-phospho-D-gluconate + NADP(+) = D-ribulose 5-phosphate + CO2 + NADPH [RHEA:10116]

Not placed at a step:
Other members. Genes: LMG27177_03398 (A0A6J5G805)

Pathway: pentose phosphate pathway (carbohydrate degradation) in Paraburkholderia fynbosensis.
